Pathway: RNA polymerase - Pseudomonas abietaniphila
KEGG pathway pabn03020
Organism: Pseudomonas abietaniphila (Prokaryotes > Bacteria > other Gammaproteobacteria > Pseudomonas)
Projected from a reference pathway through KEGG orthologs, so not all of it need apply to this organism.
Only part of this genome's gene assignments is listed here.
Class: Genetic Information Processing > Transcription

Genes
  rpoA (ABDX87_11100): DNA-directed RNA polymerase subunit alpha [K03040; EC 2.7.7.6]
  rpoB (ABDX87_11260): DNA-directed RNA polymerase subunit beta [K03043; EC 2.7.7.6]
  rpoC (ABDX87_11255): DNA-directed RNA polymerase subunit beta' [K03046; EC 2.7.7.6]
  rpoZ (ABDX87_14400): DNA-directed RNA polymerase subunit omega [K03060; EC 2.7.7.6]
